MapMan bin: cell > division;protein > synthesis > release
Species: Chlamydomonas reinhardtii
Database: MapMan bin assignment (MapMan 3, JGI v5.5)
Parent bin: cell > division;protein > synthesis

Genes assigned to this bin (1):
- CHLRE_03g156050v5 (uncharacterized protein)
